Organism: Venturia nashicola. Proteins placed by automatic annotation (unreviewed entries).

Other members. Genes: E6O75_ATG07046 (A0A4Z1P619), E6O75_ATG10570 (A0A4Z1P9A5), E6O75_ATG02776 (A0A4Z1PGH9)

Pathway: L-arabinan degradation (glycan metabolism) in Venturia nashicola.
